Pathway: Vitamin B6 metabolism - Mycobacteroides stephanolepidis
KEGG pathway mste00750
Organism: Mycobacteroides stephanolepidis (Prokaryotes > Bacteria > Actinomycetota > Mycobacteroides)
The steps and any description are KEGG's general ones. This genome's genes are matched to them by orthology.
Class: Metabolism > Metabolism of cofactors and vitamins

## Reactions
- 2-Oxo-3-hydroxy-4-phosphobutanoate <=> O-Phospho-4-hydroxy-L-threonine. O-Phospho-4-hydroxy-L-threonine + 2-Oxoglutarate <=> 2-Oxo-3-hydroxy-4-phosphobutanoate + L-Glutamate (R05085, EC 2.6.1.52). Catalysed by phosphoserine aminotransferase: serC (MSTE_00834).
- Pyridoxine phosphate => Pyridoxal phosphate. Pyridoxine phosphate + Oxygen <=> Hydrogen peroxide + Pyridoxal phosphate (R00278, EC 1.4.3.5). Catalysed by pyridoxamine 5'-phosphate oxidase: pdxH (MSTE_00839), MSTE_03973.
- D-Ribose 5-phosphate + D-Glyceraldehyde 3-phosphate + L-Glutamine => Pyridoxal phosphate. D-Ribose 5-phosphate + D-Glyceraldehyde 3-phosphate + L-Glutamine <=> Pyridoxal phosphate + L-Glutamate + 3 H2O + Orthophosphate (R10089, EC 4.3.3.6). Catalysed by pyridoxal 5'-phosphate synthase pdxS subunit: pdxS (MSTE_02855); pyridoxal 5'-phosphate synthase pdxT subunit: pdxT (MSTE_02853).
- O-Phospho-4-hydroxy-L-threonine => 4-Hydroxy-L-threonine. O-Phospho-4-hydroxy-L-threonine + H2O <=> 4-Hydroxy-L-threonine + Orthophosphate (R05086, EC 4.2.3.1). Catalysed by threonine synthase: MSTE_01408.
- Pyridoxine <=> Pyridoxal. Pyridoxine + NADP+ <=> Pyridoxal + NADPH + H+ (R01708, EC 1.1.1.65). Catalysed by pyridoxine 4-dehydrogenase: MSTE_01551.
- Pyridoxine <=> Pyridoxal. Pyridoxine + Oxygen <=> Pyridoxal + Hydrogen peroxide (R01711, EC 1.4.3.5). Catalysed by pyridoxamine 5'-phosphate oxidase: pdxH, MSTE_03973.
- Pyridoxamine phosphate => Pyridoxal phosphate. Pyridoxamine phosphate + H2O + Oxygen <=> Pyridoxal phosphate + Ammonia + Hydrogen peroxide (R00277, EC 1.4.3.5). Catalysed by pyridoxamine 5'-phosphate oxidase: pdxH, MSTE_03973.
- Pyridoxamine <=> Pyridoxal. Pyridoxamine + H2O + Oxygen <=> Pyridoxal + Ammonia + Hydrogen peroxide (R01710, EC 1.4.3.5). Catalysed by pyridoxamine 5'-phosphate oxidase: pdxH, MSTE_03973.

## Modules complete in this genome
- Pyridoxal phosphate biosynthesis, R5P + glyceraldehyde-3P + glutamine => pyridoxal-P (M00916)
